Gut microbiome atlas model msp_1251: Reactions with no subsystem (part 2 of 3)
Organism: unclassified Oscillibacter (metagenomic species pangenome msp_1251)
430 reactions.

reaction | equation | compartment | EC | gene rule | PMID
rxn08799: Lysophospholipase L1 (2-acylglycerophosphotidate, n-C16:0) (periplasm) | H2O + 1-hexadecanoyl-sn-glycerol 3-phosphate → H+ + Glycerol-3-phosphate + Palmitate | cytosol | 3.1.1.5 | - | -
rxn08550: glycerol-3-phosphate acyltransferase (C16:1) | Glycerol-3-phosphate + Hexadecenoyl-ACP → ACP + 1-hexadec-9-enoyl-sn-glycerol 3-phosphate | cytosol | 2.3.1.15 | - | -
rxn08087: 1-hexadec-7-enoyl-sn-glycerol 3-phosphate O-acyltransferase (n-C16:1) | Hexadecenoyl-ACP + 1-hexadec-9-enoyl-sn-glycerol 3-phosphate → ACP + 1,2-dihexadec-9-enoyl-sn-glycerol 3-phosphate | cytosol | 2.3.1.51 | - | -
rxn08800: Lysophospholipase L1 (2-acylglycerophosphotidate, n-C16:1) (periplasm) | H2O + 1-hexadec-9-enoyl-sn-glycerol 3-phosphate → H+ + Glycerol-3-phosphate + hexadecenoate | cytosol | 3.1.1.5 | - | -
rxn08551: glycerol-3-phosphate acyltransferase (C18:0) | Glycerol-3-phosphate + Octadecanoyl-ACP → ACP + 1-octadecanoyl-sn-glycerol 3-phosphate | cytosol | 2.3.1.15 | - | -
rxn08088: 1-octadecanoyl-sn-glycerol 3-phosphate O-acyltransferase (n-C18:0) | Octadecanoyl-ACP + 1-octadecanoyl-sn-glycerol 3-phosphate → ACP + 1,2-dioctadecanoyl-sn-glycerol 3-phosphate | cytosol | 2.3.1.51 | - | -
rxn08801: Lysophospholipase L1 (2-acylglycerophosphotidate, n-C18:0) (periplasm) | H2O + 1-octadecanoyl-sn-glycerol 3-phosphate → H+ + Glycerol-3-phosphate + ocdca | cytosol | 3.1.1.5 | - | -
rxn10202: palmitoyl-glycerol-3-phosphate O-acyltransferase | Glycerol-3-phosphate + Palmitoyl-CoA → CoA + 1-hexadecanoyl-sn-glycerol 3-phosphate | cytosol | 2.3.1.15 | - | -
rxn10211: palmitoyl-1-acylglycerol-3-phosphate O-acyltransferase | Palmitoyl-CoA + 1-hexadecanoyl-sn-glycerol 3-phosphate → CoA + 1,2-dihexadecanoyl-sn-glycerol 3-phosphate | cytosol | 2.3.1.51 | - | -
rxn10205: isoheptadecanoyl-glycerol-3-phosphate O-acyltransferase | Glycerol-3-phosphate + fa11coa → CoA + 1-isoheptadecanoyl-sn-glycerol 3-phosphate | cytosol | 2.3.1.15 | - | -
rxn10214: isoheptadecanoyl-1-acylglycerol-3-phosphate O-acyltransferase | fa11coa + 1-isoheptadecanoyl-sn-glycerol 3-phosphate → CoA + 1,2-diisoheptadecanoyl-sn-glycerol 3-phosphate | cytosol | 2.3.1.51 | - | -
rxn10206: anteisoheptadecanoyl-glycerol-3-phosphate O-acyltransferase | Glycerol-3-phosphate + fa12coa → CoA + 1-anteisoheptadecanoyl-sn-glycerol 3-phosphate | cytosol | 2.3.1.15 | - | -
rxn10215: anteisoheptadecanoyl-1-acylglycerol-3-phosphate O-acyltransferase | fa12coa + 1-anteisoheptadecanoyl-sn-glycerol 3-phosphate → CoA + 1,2-dianteisoheptadecanoyl-sn-glycerol 3-phosphate | cytosol | 2.3.1.51 | - | -
rxn10207: isotetradecanoyl-glycerol-3-phosphate O-acyltransferase | Glycerol-3-phosphate + fa1coa → CoA + 1-isotetradecanoyl-sn-glycerol 3-phosphate | cytosol | 2.3.1.15 | - | -
rxn10216: isotetradecanoyl-1-acylglycerol-3-phosphate O-acyltransferase | fa1coa + 1-isotetradecanoyl-sn-glycerol 3-phosphate → CoA + 1,2-diisotetradecanoyl-sn-glycerol 3-phosphate | cytosol | 2.3.1.51 | - | -
rxn10208: isopentadecanoyl-glycerol-3-phosphate O-acyltransferase | Glycerol-3-phosphate + fa3coa → CoA + 1-isopentadecanoyl-sn-glycerol 3-phosphate | cytosol | 2.3.1.15 | - | -
rxn10217: isopentadecanoyl-1-acylglycerol-3-phosphate O-acyltransferase | fa3coa + 1-isopentadecanoyl-sn-glycerol 3-phosphate → CoA + 1,2-diisopentadecanoyl-sn-glycerol 3-phosphate | cytosol | 2.3.1.51 | - | -
rxn10209: anteisopentadecanoyl-glycerol-3-phosphate O-acyltransferase | Glycerol-3-phosphate + fa4coa → CoA + 1-anteisopentadecanoyl-sn-glycerol 3-phosphate | cytosol | 2.3.1.15 | - | -
rxn10218: anteisopentadecanoyl-1-acylglycerol-3-phosphate O-acyltransferase | fa4coa + 1-anteisopentadecanoyl-sn-glycerol 3-phosphate → CoA + 1,2-dianteisopentadecanoyl-sn-glycerol 3-phosphate | cytosol | 2.3.1.51 | - | -
rxn10210: isohexadecanoyl-glycerol-3-phosphate O-acyltransferase | Glycerol-3-phosphate + fa6coa → CoA + 1-isohexadecanoyl-sn-glycerol 3-phosphate | cytosol | 2.3.1.15 | - | -
rxn10219: isohexadecanoyl-1-acylglycerol-3-phosphate O-acyltransferase | fa6coa + 1-isohexadecanoyl-sn-glycerol 3-phosphate → CoA + 1,2-diisohexadecanoyl-sn-glycerol 3-phosphate | cytosol | 2.3.1.51 | - | -
rxn08454: fatty-acid-CoA ligase (octadecanoate transport via vectoral Co-A coupling) | ATP + CoA + H+ + ocdca → PPi + AMP + strcoa | cytosol | 6.2.1.3 | - | -
rxn10213: stearoyl-1-acylglycerol-3-phosphate O-acyltransferase | strcoa + 1-octadecanoyl-sn-glycerol 3-phosphate → CoA + 1,2-dioctadecanoyl-sn-glycerol 3-phosphate | cytosol | 2.3.1.51 | - | -
rxn08453: fatty-acid-CoA ligase (hexadecenoate transport via vectoral Co-A coupling) | ATP + CoA + H+ + hexadecenoate → PPi + AMP + Hexadecenoyl-CoA | cytosol | 6.2.1.3 | - | -
rxn10212: myristoyl-1-acylglycerol-3-phosphate O-acyltransferase | Myristoyl-CoA + 1-tetradecanoyl-sn-glycerol 3-phosphate → CoA + 1,2-ditetradecanoyl-sn-glycerol 3-phosphate | cytosol | 2.3.1.51 | - | -
rxn08455: fatty-acid-CoA ligase (octadecenoate transport via vectoral Co-A coupling) | ATP + CoA + H+ + octadecenoate → PPi + AMP + Octadecenoyl-CoA | cytosol | 6.2.1.3 | - | -
rxn08798: Lysophospholipase L1 (2-acylglycerophosphotidate, n-C14:1) (periplasm) | H2O + 1-tetradec-7-enoyl-sn-glycerol 3-phosphate → H+ + Glycerol-3-phosphate + tetradecenoate | cytosol | 3.1.1.5 | - | -
rxn08451: fatty-acid-CoA ligase (tetradecenoate transport via vectoral Co-A coupling) | ATP + CoA + H+ + tetradecenoate → PPi + AMP + Tetradecenoyl-CoA | cytosol | 6.2.1.3 | - | -
rxn08083: 1-tetradecanoyl-sn-glycerol 3-phosphate O-acyltransferase (n-C12:0) | Dodecanoyl-ACP + 1-dodecanoyl-sn-glycerol 3-phosphate → ACP + 1,2-didodecanoyl-sn-glycerol 3-phosphate | cytosol | 2.3.1.51 | - | -
rxn08796: Lysophospholipase L1 (2-acylglycerophosphotidate, n-C12:0) (periplasm) | H2O + 1-dodecanoyl-sn-glycerol 3-phosphate → H+ + Glycerol-3-phosphate + ddca | cytosol | 3.1.1.5 | - | -
rxn08449: fatty-acid-CoA ligase (dodecanoate transport via vectoral Co-A coupling) | ATP + CoA + H+ + ddca → PPi + AMP + Lauroyl-CoA | cytosol | 6.2.1.3 | - | -
rxn00743: Glycerone phosphate phosphohydrolase (alkaline optimum) | H2O + Glycerone-phosphate → Phosphate + H+ + Glycerone | cytosol | 3.1.3.1 | - | -
rxn00889: sn-Glycero-3-phospho-1-inositol glycerophosphohydrolase | H2O + sn-glycero-3-Phospho-1-inositol → Glycerol-3-phosphate + L-Inositol | cytosol | 3.1.4.44, 3.1.4.46 | - | -
rxn00955: S-(5-deoxy-D-ribos-5-yl)-L-homocysteine homocysteine-lyase | H2O + S-Ribosylhomocysteine → D-Ribose + Homocysteine | cytosol | 4.4.1.21 | - | -
rxn00973: citrate hydro-lyase | Citrate ⇌ Isocitrate | cytosol | 4.2.1.3 | - | -
rxn01228: Lactose 6-phosphate galactohydrolase | H2O + Lactose-6-phosphate → Phosphate + H+ + LACT | cytosol | 3.2.1.23 | - | -
rxn00816: Lactose galactohydrolase | H2O + LACT → D-Glucose + Galactose | cytosol | 3.2.1.108, 3.2.1.23 | - | -
rxn08129: Amylomaltase (maltohexaose) | Maltose + Maltohexaose ⇌ D-Glucose + Maltoheptaose | cytosol | 2.4.1.25 | - | -
rxn09978: beta-glucosidase (methyl-alpha-D-glucoside) | H2O + alpha-Methyl-D-glucoside ⇌ D-Glucose + Methanol | cytosol | 3.2.1.21 | - | -
rxn09979: beta-glucosidase | H2O + beta-Methylglucoside ⇌ D-Glucose + Methanol | cytosol | 3.2.1.21 | - | -
rxn06196: Protein-L-glutamate-O4-methyl-ester acylhydrolase | H2O + Protein glutamate methyl ester ⇌ H+ + Methanol + Protein glutamate | cytosol | 3.1.1.61 | - | -
rxn06195: S-Adenosyl-L-methionine:protein-L-glutamate O-methyltransferase | S-Adenosyl-L-methionine + Protein glutamate → S-Adenosyl-homocysteine + Protein glutamate methyl ester | cytosol | 2.1.1.80 | - | -
rxn08582: aldose-1-epimerase | beta D-Galactose ⇌ Galactose | cytosol | 5.1.3.3 | - | -
rxn01562: Pyrimidine-5'-nucleotide phosphoribo(deoxyribo)hydrolase | H2O + Pyrimidine 5'-nucleotide → 3 H+ + ribose-5-phosphate + Pyrimidine | cytosol | 3.2.2.10 | - | -
rxn01684: Purine nucleoside:orthophosphate ribosyltransferase | Phosphate + H+ + Nebularine ⇌ Purine + Ribose 1-phosphate | cytosol | 2.4.2.1 | - | -
rxn01741: Shikimate:NADP+ 5-oxidoreductase | NADPH + H+ + 5-Dehydroshikimate → NADP + Shikimate | cytosol | 1.1.1.25 | - | -
rxn01816: O-Succinyl-L-homoserine succinate-lyase (adding cysteine) | Succinate + Cystathionine ⇌ L-Cysteine + O-Succinyl-L-homoserine | cytosol | 2.5.1.48, 4.2.99.9 | - | -
rxn09631: thiazole phosphate synthesis (xylulose 5-phosphate), yeast-specific | Glycine + H+ + L-Cysteine + D-Xylulose5-phosphate + O-Acetyl-L-homoserine → 3 H2O + CO2 + NH3 + Pyruvate + Acetate + GABA + 4-Methyl-5--2-phosphoethyl-thiazole | cytosol | - | - | -
rxn01890: N-Acylneuraminate-9-phosphate phosphohydrolase | H2O + N-Acylneuraminate 9-phosphate → Phosphate + H+ + N-Acylneuraminate | cytosol | 3.1.3.29 | - | -
rxn02046: D-O-Phosphoserine phosphohydrolase | H2O + D-O-Phosphoserine → Phosphate + H+ + D-Serine | cytosol | 3.1.3.3 | - | -
rxn02106: 2-Propyn-1-al:NAD+ oxidoreductase | H2O + NAD + 2-Propyn-1-al → NADH + 2 H+ + Propynoate | cytosol | 1.2.1.3 | - | -
rxn02138: dTDPglucose 4-epimerase | dTDPglucose ⇌ dTDP-galactose | cytosol | 5.1.3.2 | - | -
rxn02195: 3'-Ribonucleotide phosphohydrolase | H2O + 3'-Ribonucleotide → Phosphate + H+ + Ribonucleoside | cytosol | 3.1.3.6 | - | -
rxn02293: 2,5-Dihydroxypyridine:oxygen 5,6-oxidoreductase | H2O + O2 + 2,5-Dihydroxypyridine → Formate + 2 H+ + Maleamate | cytosol | 1.13.11.9 | - | -
rxn06947: Formyl-L-methionyl peptide amidohydrolase | H2O + Formyl-L-methionyl peptide ⇌ Formate + H+ + Methionyl peptide | cytosol | 3.5.1.88 | - | -
rxn02454: Nucleoside-2',3'-cyclic-phosphate 3'-nucleotidohydrolase | H2O + 2',3'-Cyclic nucleotide → Nucleoside 3'-phosphate | cytosol | 3.1.4.16 | - | -
rxn02581: Galactosylglycerol galactohydrolase | H2O + Galactosylglycerol → Glycerol + Galactose | cytosol | 3.2.1.23 | - | -
rxn02632: (S,S)-Butane-2,3-diol:NAD+ oxidoreductase | NAD + (S,S)-2,3-Butanediol ⇌ NADH + H+ + (S)-Acetoin | cytosol | 1.1.1.76 | - | -
rxn02822: Digalactosylceramide galactohydrolase | H2O + Digalactosylceramide → Galactose + Cerebroside | cytosol | 3.2.1.22 | - | -
rxn02875: N-Acetylmuramoyl-Ala amidohydrolase | H2O + N-Acetylmuramoyl-Ala ⇌ L-Alanine + N-Acetyl-D-muramoate | cytosol | 3.5.1.28 | - | -
rxn14346: N-Acetylmuramoyl-Ala amidohydrolase | H2O + N-Acetylmuramoyl-Ala ⇌ L-Alanine + N-Acetylmuramate | cytosol | 3.5.1.28 | - | -
rxn02922: Trihexosylceramide N-acetylhexosaminohydrolase | H2O + Globoside → N-Acetyl-D-chondrosamine + Trihexosylceramide | cytosol | 3.2.1.52 | - | -
rxn02936: 3-Phospho-D-erythronate hydro-lyase | 3-Phospho-D-erythronate ⇌ H2O + Phosphoenol-4-deoxy-3-tetrulosonate | cytosol | 4.2.1.11 | - | -
rxn02990: (S)-4-Amino-5-oxopentanoate:NADP+ 5-oxidoreductase | NADP + Phosphate + L-Glutamate1-semialdehyde ⇌ NADPH + L-Glutamyl 1-phosphate | cytosol | 1.2.1.41 | - | -
rxn03008: Androstan-3alpha,17beta-diol:NAD+ oxidoreductase | NADH + H+ + Androstanolone → NAD + Androstan-3alpha,17beta-diol | cytosol | 1.1.1.53 | - | -
rxn03094: Glycodeoxycholate amidohydrolase | H2O + Glycodeoxycholate ⇌ Glycine + Deoxycholate | cytosol | 3.5.1.24 | - | -
rxn03095: Taurodeoxycholate amidohydrolase | H2O + Taurodeoxycholate ⇌ Taurine + Deoxycholate | cytosol | 3.5.1.24 | - | -
rxn03102: 1-(1-Alkenyl)-sn-glycero-3-phosphocholine acylhydrolase | H2O + 1-Alkenylglycerophosphocholine → H+ + Glycerophosphocholine + Alkenate | cytosol | 3.1.1.5 | - | -
rxn03264: ATP:L-methione S-adenosyltransferase | H2O + ATP + Selenomethionine ⇌ Phosphate + PPi + Se-Adenosylselenomethionine | cytosol | 2.5.1.6 | - | -
rxn03282 | NAD + 5beta-Cholestane-3alpha,7alpha,26-triol ⇌ NADH + H+ + 3alpha,7alpha-Dihydroxy-5beta-cholestan-26-al | cytosol | 1.1.1.1 | - | -
rxn03106: 3alpha,7alpha-Dihydroxy-5beta-cholestan-26-al:NAD+ oxidoreductase | H2O + NAD + 3alpha,7alpha-Dihydroxy-5beta-cholestan-26-al → NADH + 2 H+ + 3alpha,7alpha-Dihydroxy-5beta-cholestanate | cytosol | 1.2.1.3 | - | -
rxn03409: Undecaprenyl-diphospho-N-acetylmuramoyl-(N-acetylglucosamine)- | ATP + NH3 + Undecaprenyl-diphospho-N-acetylmuramoyl--N-acetylglucosamine-L-ala-D-glu-meso-2-6-diaminopimeloyl-D-ala-D-ala → ADP + Phosphate + H+ + Undecaprenyl-diphospho-N-acetylmuramoyl-(N-acetylglucosamine)-L-alanyl-D-glutaminyl-meso-2,6-diaminopimeloyl-D-alanyl-D-alanine | cytosol | 6.3.1.2 | - | -
rxn03462: Gal-beta1->3GalNAc-beta1->4Gal-beta1->4Glc-beta1->1'Cer | H2O + GA1 → Galactose + GA2 | cytosol | 3.2.1.23 | - | -
rxn02495: beta-D-Galactosyl-1,4-beta-D-glucosylceramide | H2O + GA2 → N-Acetyl-D-chondrosamine + LacCer | cytosol | 3.2.1.52 | - | -
rxn03465: Acylneuraminyl hydrolase | H2O + GQ1 → Neu5Ac + GT1b | cytosol | 3.2.1.18 | - | -
rxn03467 | H2O + GT1b → Neu5Ac + GD1b | cytosol | 3.2.1.18 | - | -
rxn03548 | trans-3-Chloro-2-propene-1-ol → 2 H+ + 3-Chloroallyl aldehyde | cytosol | 1.1.1.1 | - | -
rxn03553: ADPglucose:sn-glycerol-3-phosphate 2-beta-D-glucosyltransferase | H2O + 3-Chloroallyl aldehyde → 3 H+ + cis-3-Chloroacrylic acid | cytosol | 1.2.1.3 | - | -
rxn03549 | cis-3-Chloro-2-propene-1-ol → 2 H+ + 3-Chloroallyl aldehyde | cytosol | 1.1.1.1 | - | -
rxn03891: trans-hexaprenyltranstransferase | Isopentenyldiphosphate + all-trans-Hexaprenyl diphosphate → PPi + all-trans-Heptaprenyl diphosphate | cytosol | 2.5.1.30 | - | -
rxn03964: (R)-2-Hydroxyacid:NADP+ oxidoreductase | NADP + (S)-3-Sulfolactate ⇌ NADPH + H+ + 3-Sulfopyruvate | cytosol | 1.1.1.272 | - | -
rxn05030: di-trans,poly-cis-decaprenyl-diphosphate:isopentenyl-diphosphate | Isopentenyldiphosphate + all trans Decaprenyl diphosphate → PPi + Bactoprenyl diphosphate | cytosol | 2.5.1.31 | - | -
rxn08958: murein polymerizing transglycosylase 2 (three linked units) | Undecaprenyl-diphospho-N-acetylmuramoyl--N-acetylglucosamine-L-ala-D-glu-meso-2-6-diaminopimeloyl-D-ala-D-ala + two linked disacharide pentapeptide murein units (uncrosslinked, middle of chain) ⇌ Bactoprenyl diphosphate + three linked disacharide pentapeptide murein units (uncrosslinked, middle of chain) | cytosol | - | - | -
rxn08889: murein crosslinking transpeptidase 1A:(A2pm->D-ala) (periplasm) | three linked disacharide pentapeptide murein units (uncrosslinked, middle of chain) ⇌ 2 D-Alanine + three disacharide linked murein units (pentapeptide crosslinked tetrapeptide (A2pm->D-ala) tetrapeptide corsslinked tetrapeptide (A2pm->D-ala)) (middle of chain) | cytosol | - | - | -
rxn08890: murein D,D-carboxypeptidase (murein5px4p) (periplasm) | H2O + two disacharide linked murein units, pentapeptide crosslinked tetrapeptide (A2pm->D-ala) (middle of chain) ⇌ D-Alanine + two disacharide linked murein units, tetrapeptide corsslinked tetrapeptide (A2pm->D-ala) (middle of chain) | cytosol | 3.4.16.4 | - | -
rxn08891: murein D,D-carboxypeptidase (murein5px4px4p) (periplasm) | H2O + three disacharide linked murein units (pentapeptide crosslinked tetrapeptide (A2pm->D-ala) tetrapeptide corsslinked tetrapeptide (A2pm->D-ala)) (middle of chain) ⇌ D-Alanine + three disacharide linked murein units (tetrapeptide crosslinked tetrapeptide (A2pm->D-ala) & tetrapeptide corsslinked tetrapeptide (A2pm->D-ala)) (middle of chain) | cytosol | 3.4.16.4 | - | -
rxn08892: murein D,D-carboxypeptidase (murein5p5p) (periplasm) | H2O + two linked disacharide pentapeptide murein units (uncrosslinked, middle of chain) ⇌ D-Alanine + two linked disacharide pentapeptide and tetrapeptide murein units (uncrosslinked, middle of chain) | cytosol | 3.4.16.4 | - | -
rxn08893: murein D,D-carboxypeptidase (murein5p4p) (periplasm) | H2O + two linked disacharide pentapeptide and tetrapeptide murein units (uncrosslinked, middle of chain) ⇌ D-Alanine + two linked disacharide tetrapeptide murein units (uncrosslinked, middle of chain) | cytosol | 3.4.16.4 | - | -
rxn08894: murein D,D-carboxypeptidase (murein5p3p) (periplasm) | H2O + two linked disacharide pentapeptide and tripeptide murein units (uncrosslinked, middle of chain) ⇌ D-Alanine + two linked disacharide tetrapeptide and tripeptide murein units (uncrosslinked, middle of chain) | cytosol | 3.4.16.4 | - | -
rxn08927: murein L,D-carboxypeptidase (murein4p4p) (periplasm) | H2O + two linked disacharide tetrapeptide murein units (uncrosslinked, middle of chain) ⇌ D-Alanine + two linked disacharide tetrapeptide and tripeptide murein units (uncrosslinked, middle of chain) | cytosol | 3.4.17.13 | - | -
rxn08929: murein L,D-carboxypeptidase (murein4p3p) (periplasm) | H2O + two linked disacharide tetrapeptide and tripeptide murein units (uncrosslinked, middle of chain) ⇌ D-Alanine + two linked disacharide tripeptide murein units (uncrosslinked, middle of chain) | cytosol | 3.4.17.13 | - | -
rxn08897: murein D,D-endopeptidase (murein5px4p) (periplasm) | H2O + two disacharide linked murein units, pentapeptide crosslinked tetrapeptide (A2pm->D-ala) (middle of chain) ⇌ two linked disacharide pentapeptide and tetrapeptide murein units (uncrosslinked, middle of chain) | cytosol | - | - | -
rxn05050: 5'-ribonucleotide phosphohydrolase | H2O + 5'-Ribonucleotide → Phosphate + H+ + Ribonucleoside | cytosol | 3.1.3.5 | - | -
rxn05247: FACOAL140(ISO) | ATP + CoA + H+ + fa1 → PPi + AMP + fa1coa | cytosol | 6.2.1.3 | - | -
rxn05248: FACOAL150(anteiso) | ATP + CoA + H+ + fa4 → PPi + AMP + fa4coa | cytosol | 6.2.1.3 | - | -
rxn05249: FACOAL150(ISO) | ATP + CoA + H+ + fa3 → PPi + AMP + fa3coa | cytosol | 6.2.1.3 | - | -
rxn05250: FACOAL160(ISO) | ATP + CoA + H+ + fa6 → PPi + AMP + fa6coa | cytosol | 6.2.1.3 | - | -
rxn05251: FACOAL170(anteiso) | ATP + CoA + H+ + fa12 → PPi + AMP + fa12coa | cytosol | 6.2.1.3 | - | -
rxn05252: FACOAL170(ISO) | ATP + CoA + H+ + fa11 → PPi + AMP + fa11coa | cytosol | 6.2.1.3 | - | -
rxn05763: Dinucleotide nucleotidohydrolase | H2O + Dinucleotide → 2 Mononucleotide | cytosol | 3.6.1.9 | - | -
rxn05853: Aldehyde:NAD+ oxidoreductase | H2O + NAD + RCHO → NADH + Carboxylic acid + 2 H+ | cytosol | 1.2.1.3 | - | -
rxn05856: 3-Acylpyruvate acylhydrolase | H2O + 3-Acylpyruvate → Pyruvate + Carboxylic acid + H+ | cytosol | 3.7.1.5 | - | -
rxn05872: Secondary_alcohol:NAD+ oxidoreductase | NADH + H+ + Ketone → NAD + Secondary alcohol | cytosol | 1.1.1.1 | - | -
rxn05874: Orthophosphoric-monoester phosphohydrolase (alkaline optimum) | H2O + Phosphate monoester → Phosphate + Alcohol + H+ | cytosol | 3.1.3.1, 3.1.3.2 | - | -
rxn05934: L-Histidinal:NAD+ oxidoreductase | 2 NADH + H+ + L-Histidine → H2O + 2 NAD + L-Histidinal | cytosol | 1.1.1.23 | - | -
rxn05962: 2-Lysophosphatidylcholine acylhydrolase | 2 H2O + Lecithin → 2 Carboxylic acid + 2 H+ + Glycerophosphocholine | cytosol | 3.1.1.5 | - | -
rxn05979: (S)-2-Hydroxy-acid:oxygen 2-oxidoreductase | O2 + (S)-2-Hydroxyacid → H2O2 + 2-Oxo acid | cytosol | 1.1.3.15 | - | -
rxn05778 | NADH + NH3 + 2-Oxo acid → H2O + NAD + alpha-Amino acid | cytosol | 1.4.1.1, 1.4.1.2, 1.4.1.3, 1.4.1.4, 1.4.1.5, 1.4.1.7, 1.4.1.8, 1.4.1.9, 1.4.1.10, 1.4.1.12, 1.4.1.15, 1.4.1.19, 1.4.1.20 | - | -
rxn05779 | NADPH + NH3 + 2-Oxo acid → H2O + NADP + alpha-Amino acid | cytosol | 1.4.1.1, 1.4.1.2, 1.4.1.3, 1.4.1.4, 1.4.1.5, 1.4.1.7, 1.4.1.8, 1.4.1.9, 1.4.1.10, 1.4.1.12, 1.4.1.15, 1.4.1.19, 1.4.1.20 | - | -
rxn05990: triacylglycerol acylhydrolase | H2O + Triglyceride → Carboxylic acid + H+ + 1,2-Diacyl-sn-glycerol | cytosol | 3.1.1.3, 3.1.1.34, 3.1.1.79 | - | -
rxn06218: 1,2-Diacyl-sn-glycerol acylhydrolase | H2O + 1,2-Diacyl-sn-glycerol → Carboxylic acid + H+ + 2-Glyceride | cytosol | 3.1.1.3 | - | -
rxn05994: acyl-[acyl-carrier-protein]:NAD+ oxidoreductase | NADH + H+ + trans-2,3-Dehydroacyl-[acyl-carrier protein] → NAD + Acyl-[acyl-carrier protein] | cytosol | 1.3.1.9 | - | -
rxn06108: NADH:ubiquinone oxidoreductase | NADH + H+ + Q → NAD + QH2 | cytosol | 1.6.5.3 | - | -
rxn06182: Protein-tyrosine-phosphate phosphohydrolase | H2O + Protein tyrosine phosphate → Phosphate + H+ + Protein tyrosine | cytosol | 3.1.3.48 | - | -
rxn06298: tRNA-uridine uracilmutase | tRNA uridine → tRNA pseudouridine | cytosol | 5.4.99.12 | - | -
rxn06347: (3R)-3-Hydroxyacyl-CoA hydro-lyase | (R)-3-Hydroxyacyl-CoA ⇌ H2O + cis-2,3-Dehydroacyl-CoA | cytosol | 4.2.1.17 | - | -
rxn06394 | H2O + GM3 → Neu5Ac + LacCer | cytosol | 3.2.1.18 | - | -
rxn06485: tRNA-guanine:queuine tRNA-ribosyltransferase | Base Q + tRNA guanine → H+ + Guanine + tRNA queuine | cytosol | 2.4.2.29 | - | -
rxn06489: Monoamide of a dicarboxylic acid amidohydrolase | H2O + Monoamide of a dicarboxylic acid → NH3 + Dicarboxylate | cytosol | 3.5.1.3 | - | -
rxn06500: (S)-2-haloacid halidohydrolase | H2O + (S)-2-Haloacid ⇌ 2 H+ + Halide + (R)-2-Hydroxyacid | cytosol | 3.8.1.2, 3.8.1.10 | - | -
rxn06522: Monocarboxylic acid amide amidohydrolase | H2O + Monocarboxylic acid amide → NH3 + Carboxylic acid | cytosol | 3.5.1.4 | - | -
rxn06565: UDPglucose:poly(glycerol-phosphate) alpha-D-glucosyltransferase | UDP-glucose + (Glycerophosphate)n ⇌ UDP + alpha-D-Glucosylpoly(glycerol phosphate) | cytosol | 2.4.1.52 | - | -
rxn06584: S-(2-Hydroxyacyl)glutathione hydrolase | H2O + S-(2-Hydroxyacyl)glutathione → GSH + 2-Hydroxy carboxylate | cytosol | 3.1.2.6 | - | -
rxn08171: arsenate reductase | 2 GSH + 2 H+ + Arsenate ⇌ H2O + Oxidized glutathione + Arsenite | cytosol | 1.20.4.1 | - | -
rxn06624: Aminoacyl-tRNA aminoacylhydrolase | H2O + N-Substituted aminoacyl-tRNA → H+ + tRNA + N-Substituted amino acid | cytosol | 3.1.1.29 | - | -
rxn06701: Digalactosyl-diacylglycerol galactohydrolase | H2O + DGDG → Galactose + MGDG | cytosol | 3.2.1.22 | - | -
rxn06709: UDP-N-acetyl-D-glucosamine:N-acetyl-D-glucosaminyl diphosphodolichol | UDP-N-acetylglucosamine + N-Acetyl-D-glucosaminyldiphosphodolichol ⇌ UDP + Chitobiosyldiphosphodolichol | cytosol | 2.4.1.141 | - | -
rxn06717: Phosphatidylcholine:retinol-(cellular-retinol-binding-protein) | Lecithin + Retinol-(cellular-retinol-binding-protein) ⇌ 3-Lysolecithin + Retinyl-ester-(cellular-retinol-binding-protein) | cytosol | 2.3.1.135 | - | -
rxn01982: 2-Acyl-sn-glycero-3-phosphocholine acylhydrolase | H2O + 3-Lysolecithin → Carboxylic acid + H+ + Glycerophosphocholine | cytosol | 3.1.1.5 | - | -
rxn06726: Biotin:apo-[acetyl-CoA:carbondioxide ligase (ADP-forming)] ligase | ATP + H+ + BIOT + Apo-[acetyl-CoA carboxylase] → PPi + AMP + Holo-[acetyl-CoA carboxylase] | cytosol | 6.3.4.15 | - | -
rxn06760 | H2O + GD1a → Neu5Ac + GM1 | cytosol | 3.2.1.18 | - | -
rxn06751: D-Galactosyl-N-acetyl-D-galactosaminyl-(N-acetylneuraminyl)-D- | H2O + GM1 → Galactose + GM2 | cytosol | 3.2.1.23 | - | -
rxn06752 | H2O + GM2 → Neu5Ac + GA2 | cytosol | 3.2.1.18 | - | -
rxn06768: Formate acetyltransferase-glycine | S-Adenosyl-L-methionine + Dihydroflavodoxin + [Formate C-acetyltransferase]-glycine ⇌ L-Methionine + 5'-Deoxyadenosine + Flavodoxin semiquinone + [Formate C-acetyltransferase]-glycin-2-yl radical | cytosol | 1.97.1.4 | - | -
rxn07439: L-methionine:thioredoxin-disulfide S-oxidoreductase [L-methionine | H2O + L-Methionine + trdox ⇌ trdrd + L-Methionine (R)-S-oxide | cytosol | 1.8.4.14 | - | -
rxn05733: cysteine synthase (Thiosulfate) | H2S2O3 + O-Acetyl-L-serine + trdrd → Acetate + Sulfite + L-Cysteine + trdox | cytosol | 4.2.99.8, 2.5.1.47, 2.5.1.49 | - | -
rxn06648: 2'-Deoxyribonucleoside triphosphate:oxydized-thioredoxin | Ribonucleoside triphosphate + trdrd → H2O + 2'-Deoxyribonucleoside triphosphate + trdox | cytosol | 1.17.4.2 | - | -
rxn06823: Cyanoglycoside glucohydrolase | H2O + Cyanoglycoside → D-Glucose + Cyanohydrin | cytosol | 3.2.1.21 | - | -
rxn06869: UDP-glucose:1,2-diacyl-3-O-(alpha-D-glucopyranosyl)-sn-glycerol | UDP-glucose + 1,2-Diacyl-3-O-(alpha-D-glucopyranosyl)-sn-glycerol ⇌ UDP + Glcalpha1->2Glcalpha1->3acyl2Gro | cytosol | 2.4.1.208 | - | -
rxn06889 | cis-3-Chloro-2-propene-1-ol → 2 H+ + cis-3-Chloroallyl aldehyde | cytosol | 1.1.1.1 | - | -
rxn06958: rubredoxin:superoxide oxidoreductase | 2 H+ + O2- + Reduced rubredoxin ⇌ H2O2 + Oxidized rubredoxin | cytosol | 1.15.1.2 | - | -
rxn07056 | H2O + Amide → NH3 + Carboxylic acid | cytosol | 3.5.1.1, 3.5.1.2, 3.5.1.3, 3.5.1.4, 3.5.1.5, 3.5.1.6, 3.5.1.12, 3.5.1.19, 3.5.1.20, 3.5.1.29, 3.5.1.30, 3.5.1.35, 3.5.1.38, 3.5.1.42, 3.5.1.43, 3.5.1.44 | - | -
rxn07059 | NH3 + Amide → H2O + H+ + Amidines | cytosol | 3.5.3.5, 3.5.3.6, 3.5.3.9, 3.5.3.12, 3.5.3.13 | - | -
rxn07246: n-alkanal:NAD+ 2-oxidoreductase | NAD + n-Alkanal ⇌ NADH + H+ + Alk-2-enal | cytosol | 1.3.1.74 | - | -
rxn07247: n-alkanal:NADP+ 2-oxidoreductase | NADP + n-Alkanal ⇌ NADPH + H+ + Alk-2-enal | cytosol | 1.3.1.74 | - | -
rxn07251: NADH:quinone oxidoreductase | NADH + H+ + Chinone → NAD + Quinol | cytosol | 1.6.5.2 | - | -
rxn07452: FAD AMP-lyase (cyclic-FMN-forming) | AMP + Riboflavin cyclic-4',5'-phosphate → FAD | cytosol | 4.6.1.15 | - | -
rxn07846 | 2 GTP ⇌ 2 PPi + cdiGMP | cytosol | 4.6.1.- | - | -
rxn07987: 3-oxoacyl-[acyl-carrier-protein] reductase (n-C12:1) | NADPH + H+ + 3-oxo-cis-dodec-5-enoyl-[acyl-carrier protein] → NADP + (R)-3-hydroxy-cis-dodec-5-enoyl-[acyl-carrier protein] | cytosol | 1.1.1.100 | - | -
rxn07989: 3-oxoacyl-[acyl-carrier-protein] reductase (n-C14:1) | NADPH + H+ + 3-oxo-cis-myristol-7-eoyl-[acyl-carrier protein] → NADP + (R)-3-hydroxy-cis-myristol-7-eoyl-[acyl-carrier protein] | cytosol | 1.1.1.100 | - | -
rxn07991: 3-oxoacyl-[acyl-carrier-protein] reductase (n-C16:1) | NADPH + H+ + 3-oxo-cis-palm-9-eoyl-[acyl-carrier protein] → NADP + (R)-3-hydroxy-cis-palm-9-eoyl-[acyl-carrier protein] | cytosol | 1.1.1.100 | - | -
rxn07992: 3-oxoacyl-[acyl-carrier-protein] reductase (n-C18:0) | NADPH + H+ + 3-Oxooctadecanoyl-[acyl-carrier protein] → NADP + R-3-Hydroxyoctadecanoyl-acyl-carrierprotein- | cytosol | 1.1.1.100 | - | -
rxn07993: 3-oxoacyl-[acyl-carrier-protein] reductase (n-C18:1) | NADPH + H+ + 3-oxo-cis-vacc-11-enoyl-[acyl-carrier protein] → NADP + (R)-3-hydroxy-cis-vacc-11-enoyl-[acyl-carrier protein] | cytosol | 1.1.1.100 | - | -